Serine biosynthesis in Roseicitreum antarcticum ZS2-28

Genome GCF_014681765.1 (Alphaproteobacteria); 4 of 4 orthologous groups present.

- SerA, Phosphoglycerate dehydrogenase (COG0111; EC 1.1.1.95): H9529_RS05755 (WP_092890849.1, 310 aa), H9529_RS08205 (WP_092887269.1, 531 aa), H9529_RS08915 (WP_092891796.1, 302 aa), H9529_RS10240 (WP_223814373.1, 168 aa), H9529_RS20345 (WP_092888344.1, 330 aa)
- SerC, Phosphoserine aminotransferase (COG1932; EC 2.6.1.52): H9529_RS08200 (WP_092887272.1, 381 aa)
- SerB, Phosphoserine phosphatase (COG0560; EC 3.1.3.3): H9529_RS02230 (WP_092886098.1, 393 aa), H9529_RS08195 (WP_092887275.1, 291 aa)
- GlyA, Glycine/serine hydroxymethyltransferase (COG0112; EC 2.1.2.1): H9529_RS02460 (WP_092886176.1, 431 aa)
